Coenzyme A biosynthesis in Rhizobacter gummiphilus

Class: Cofactor biosynthesis. Proteins placed by automatic annotation (unreviewed entries).

Sub-pathway: CoA from (R)-pantothenate
Step 1 of 5: pantothenate kinase (EC 2.7.1.33). Genes: coaX (A4W93_25660, A0A1W6LFH4)
  (R)-pantothenate + ATP = (R)-4'-phosphopantothenate + ADP + H(+) [RHEA:16373]
Step 3 of 5: phosphopantothenoylcysteine decarboxylase (EC 4.1.1.36); phosphopantothenate--cysteine ligase (CTP) (EC 6.3.2.5). Genes: coaBC (A4W93_12130, A0A1W6L8N2)
  N-[(R)-4-phosphopantothenoyl]-L-cysteine + H(+) = (R)-4'-phosphopantetheine + CO2 [RHEA:16793]
  (R)-4'-phosphopantothenate + L-cysteine + CTP = N-[(R)-4-phosphopantothenoyl]-L-cysteine + CMP + diphosphate + H(+) [RHEA:19397]
Step 4 of 5: pantetheine-phosphate adenylyltransferase (EC 2.7.7.3). Genes: coaD (A4W93_04910, A0A1W6LHN9)
  (R)-4'-phosphopantetheine + ATP + H(+) = 3'-dephospho-CoA + diphosphate [RHEA:19801]
Step 5 of 5: dephospho-CoA kinase (EC 2.7.1.24). Genes: coaE (A4W93_24555, A0A1W6LEV9)
  3'-dephospho-CoA + ATP = ADP + CoA + H(+) [RHEA:18245]
